Organism: Hufsiella arboris. Proteins placed by automatic annotation (unreviewed entries).

Member: acyl phosphate:glycerol-3-phosphate acyltransferase (EC 2.3.1.275). Genes: plsY (GS399_10240, A0A7K1YBC7)
  an acyl phosphate + sn-glycerol 3-phosphate = a 1-acyl-sn-glycero-3-phosphate + phosphate [RHEA:34075]
Member: phosphate acyltransferase (EC 2.3.1.274). Genes: plsX (GS399_08810, A0A7K1YAH3)
  a fatty acyl-[ACP] + phosphate = an acyl phosphate + holo-[ACP] [RHEA:42292]

Pathway: phospholipid metabolism (lipid metabolism) in Hufsiella arboris.
